Pectin degradation in Roseinatronobacter monicus

Class: Glycan metabolism. Proteins placed by automatic annotation (unreviewed entries).

Sub-pathway: 2-dehydro-3-deoxy-D-gluconate from pectin
Step 4 of 5: 5-dehydro-4-deoxy-D-glucuronate isomerase (EC 5.3.1.17). Genes: kduI (BD293_3029, A0A543KGZ9)
  5-dehydro-4-deoxy-D-glucuronate = 3-deoxy-D-glycero-2,5-hexodiulosonate [RHEA:23896]
